Tetrahydrofolate interconversion in Rhizobacter gummiphilus

Class: One-carbon metabolism. Proteins placed by automatic annotation (unreviewed entries).

Member: glycine hydroxymethyltransferase (EC 2.1.2.1). Genes: glyA (A4W93_19770, A0A1W6LCH7)
  (6R)-5,10-methylene-5,6,7,8-tetrahydrofolate + glycine + H2O = (6S)-5,6,7,8-tetrahydrofolate + L-serine [RHEA:15481]
Member: methylenetetrahydrofolate reductase (NADH) (EC 1.5.1.54); methylenetetrahydrofolate reductase [NAD(P)H] (EC 1.5.1.20). Genes: A4W93_03060 (A0A1W6L456)
  (6S)-5-methyl-5,6,7,8-tetrahydrofolate + NAD(+) = (6R)-5,10-methylene-5,6,7,8-tetrahydrofolate + NADH + H(+) [RHEA:19821]
Member: methylenetetrahydrofolate dehydrogenase (NADP(+)) (EC 1.5.1.5); methenyltetrahydrofolate cyclohydrolase (EC 3.5.4.9). Genes: folD (A4W93_10395, A0A1W6L805)
  (6R)-5,10-methylene-5,6,7,8-tetrahydrofolate + NADP(+) = (6R)-5,10-methenyltetrahydrofolate + NADPH [RHEA:22812]
  (6R)-5,10-methenyltetrahydrofolate + H2O = (6R)-10-formyltetrahydrofolate + H(+) [RHEA:23700]
